A KEGG organism pathway
Organism: Pseudoalteromonas viridis (Prokaryotes > Bacteria > other Gammaproteobacteria > Pseudoalteromonas)
Projected from a reference pathway through KEGG orthologs, so not all of it need apply to this organism.

## Reactions
* L-4-Hydroxyphenylglycine + L-Arginine + L-Serine => Nocardicin G. 5 ATP + 3 L-4-Hydroxyphenylglycine + L-Arginine + L-Serine + H2O <=> 5 AMP + 5 Diphosphate + Nocardicin G + L-4-Hydroxyphenylglycyl-L-arginine (R10880). Catalysed by MbtH protein: J5X90_04200, J5X90_06445.
* L-Aspartate => 4-Phospho-L-aspartate. ATP + L-Aspartate <=> ADP + 4-Phospho-L-aspartate (R00480, EC 2.7.2.4). Catalysed by aspartate kinase: J5X90_00655, lysC (J5X90_16305); bifunctional aspartokinase / homoserine dehydrogenase 1: thrA (J5X90_00480); bifunctional aspartokinase / homoserine dehydrogenase 2: metL (J5X90_06600).
* Sulfate => Adenylyl sulfate. ATP + Sulfate <=> Diphosphate + Adenylyl sulfate (R00529, EC 2.7.7.4). Catalysed by sulfate adenylyltransferase subunit 1: cysN (J5X90_06975); sulfate adenylyltransferase subunit 2: cysD (J5X90_06980).
* Pyruvate + L-Aspartate 4-semialdehyde => (2S,4S)-4-Hydroxy-2,3,4,5-tetrahydrodipicolinate. L-Aspartate 4-semialdehyde + Pyruvate <=> (2S,4S)-4-Hydroxy-2,3,4,5-tetrahydrodipicolinate + H2O (R10147, EC 4.3.3.7). Catalysed by 4-hydroxy-tetrahydrodipicolinate synthase: J5X90_03975, dapA (J5X90_20320).
* (2S,4S)-4-Hydroxy-2,3,4,5-tetrahydrodipicolinate => 2,3,4,5-Tetrahydrodipicolinate. 2,3,4,5-Tetrahydrodipicolinate + NAD+ + H2O <=> (2S,4S)-4-Hydroxy-2,3,4,5-tetrahydrodipicolinate + NADH + H+ (R04198, EC 1.17.1.8). Catalysed by 4-hydroxy-tetrahydrodipicolinate reductase: J5X90_14200.
* (2S,4S)-4-Hydroxy-2,3,4,5-tetrahydrodipicolinate => 2,3,4,5-Tetrahydrodipicolinate. 2,3,4,5-Tetrahydrodipicolinate + NADP+ + H2O <=> (2S,4S)-4-Hydroxy-2,3,4,5-tetrahydrodipicolinate + NADPH + H+ (R04199, EC 1.17.1.8). Catalysed by 4-hydroxy-tetrahydrodipicolinate reductase: J5X90_14200.

## Other genes on the map
* J5X90_00215: aspartate-semialdehyde dehydrogenase [K00133; EC 1.2.1.11]
* asd (J5X90_19770): aspartate-semialdehyde dehydrogenase [K00133; EC 1.2.1.11]

The pathway described above: Monobactam biosynthesis - Pseudoalteromonas viridis
KEGG pathway pvb00261
Class: Metabolism > Biosynthesis of other secondary metabolites

Monobactams are beta-lactam antibiotics containing a monocyclic beta-lactam nucleus, which is structurally different from penicillin and cephalosporin core structures with another fused ring. This diagram shows biosynthesis of nocardicin A, a naturally occurring monobactam, via the pentapeptide formed by condensation of L-4-hydroxyphenylglycine (L-pHPG), L-arginine and L-serine. Other naturally occurring monobactams are also shown but the biosynthetic pathway is not yet fully characterized. Sulfazecin and other 3-aminomonobactamic acid derivatives are derived from serine or threonine, and tabtoxinine-beta-lactam is a phytotoxin. Aztreonam, a synthetic monobactam originally isolated as SQ 26,180 from Chromobacterium violaceum, is the first clinically used monobactam.
